A KEGG organism pathway
Organism: Gavialis gangeticus (Gharial) (Eukaryotes > Animals > Reptiles > Crocodylia)
Derived from the reference map by orthology, which does not show that the pathway is active here.

[Reaction sequence 1]
1) Lactosylceramide => GM3. CMP-N-acetylneuraminate + Lactosylceramide <=> CMP + GM3 (R05937, EC 2.4.3.9). Catalysed by lactosylceramide alpha-2,3-sialyltransferase (sialyltransferase 9): ST3GAL5 (109303897).
2) GM3 => GD3. CMP-N-acetylneuraminate + GM3 <=> CMP + GD3 (R05940, EC 2.4.3.8). Catalysed by alpha-N-acetylneuraminate alpha-2,8-sialyltransferase (sialyltransferase 8A): ST8SIA1 (109296296).
3) GD3 => GT3. CMP-N-acetylneuraminate + GD3 <=> CMP + GT3 (R05947, EC 2.4.3.8). Catalysed by alpha-N-acetyl-neuraminate alpha-2,8-sialyltransferase (sialyltransferase 8E): ST8SIA5 (109298003); alpha-N-acetylneuraminate alpha-2,8-sialyltransferase (sialyltransferase 8A): ST8SIA1.

[Further reactions]
* Asialo-GM1 => GM1b. CMP-N-acetylneuraminate + Asialo-GM1 <=> CMP + GM1b (R05957, EC 2.4.3.2). Catalysed by beta-galactoside alpha-2,3-sialyltransferase (sialyltransferase 4A): ST3GAL1 (109305212); beta-galactoside alpha-2,3-sialyltransferase (sialyltransferase 4B): ST3GAL2 (109289666).
* GM1b => GD1c. CMP-N-acetylneuraminate + GM1b <=> CMP + GD1c (R05958). Catalysed by alpha-N-acetyl-neuraminate alpha-2,8-sialyltransferase (sialyltransferase 8E): ST8SIA5.
* GM1b => GD1a. CMP-N-acetylneuraminate + GM1b <=> CMP + GD1a (R05959, EC 2.4.3.7). Catalysed by N-acetylgalactosaminide alpha-2,6-sialyltransferase (sialyltransferase 7C): ST6GALNAC3 (109286759); N-acetylgalactosaminide alpha-2,6-sialyltransferase (sialyltransferase 7D): ST6GALNAC4 (109292898); N-acetylgalactosaminide alpha-2,6-sialyltransferase (sialyltransferase 7E): ST6GALNAC5 (109286760); N-acetylgalactosaminide alpha-2,6-sialyltransferase (sialyltransferase 7F): ST6GALNAC6 (109292899).
* GM1 => GD1a. CMP-N-acetylneuraminate + GM1 <=> CMP + GD1a (R05942, EC 2.4.3.2). Catalysed by beta-galactoside alpha-2,3-sialyltransferase (sialyltransferase 4A): ST3GAL1; beta-galactoside alpha-2,3-sialyltransferase (sialyltransferase 4B): ST3GAL2.
* GD1a => GT1a. CMP-N-acetylneuraminate + GD1a <=> CMP + GT1a (R05943, EC 2.4.3.-). Catalysed by alpha-N-acetyl-neuraminate alpha-2,8-sialyltransferase (sialyltransferase 8E): ST8SIA5.
* GD1a => GT1aalpha. CMP-N-acetylneuraminate + GD1a <=> CMP + GT1aalpha (R05945). Catalysed by N-acetylgalactosaminide alpha-2,6-sialyltransferase (sialyltransferase 7F): ST6GALNAC6.
* GM1 => GM2. GM1 + H2O <=> GM2 + D-Galactose (R06010, EC 3.2.1.23). Catalysed by beta-galactosidase: GLB1 (109291802).
* GM2 => GM3. GM2 + H2O <=> GM3 + N-Acetyl-D-galactosamine (R06004, EC 3.2.1.52). Catalysed by hexosaminidase: HEXA (109288766), HEXB (109298111).
* GD1b => GT1b. CMP-N-acetylneuraminate + GD1b <=> CMP + GT1b (R05949, EC 2.4.3.2). Catalysed by beta-galactoside alpha-2,3-sialyltransferase (sialyltransferase 4A): ST3GAL1; beta-galactoside alpha-2,3-sialyltransferase (sialyltransferase 4B): ST3GAL2.
* GT1b => GQ1b. CMP-N-acetylneuraminate + GT1b <=> CMP + GQ1b (R05950, EC 2.4.99.-). Catalysed by alpha-N-acetyl-neuraminate alpha-2,8-sialyltransferase (sialyltransferase 8E): ST8SIA5.
* GT1b => GQ1balpha. CMP-N-acetylneuraminate + GT1b <=> CMP + GQ1balpha (R05951). Catalysed by N-acetylgalactosaminide alpha-2,6-sialyltransferase (sialyltransferase 7F): ST6GALNAC6.

[Other genes on the map]
* SLC33A1 (109287908): acetyl-coenzyme [K03372; EC 2.3.1.-]

Name of this pathway: Glycosphingolipid biosynthesis - ganglio series - Gavialis gangeticus (Gharial)
KEGG pathway ggn00604
Class: Metabolism > Glycan biosynthesis and metabolism

[Modules complete in this genome]
* Glycosphingolipid biosynthesis, ganglio series, LacCer => GT3 (M00069)
